L-threonine biosynthesis in Allobosea thiooxidans

Class: Amino-acid biosynthesis. Proteins placed by automatic annotation (unreviewed entries).

Sub-pathway: L-threonine from L-aspartate
Step 1 of 5: aspartate kinase (EC 2.7.2.4). Genes: ARD30_00355 (A0A0Q3L686)
  L-aspartate + ATP = 4-phospho-L-aspartate + ADP [RHEA:23776]
Step 2 of 5: aspartate-semialdehyde dehydrogenase (EC 1.2.1.11). Genes: asd (ARD30_19370, A0A0Q3SU89)
  L-aspartate 4-semialdehyde + phosphate + NADP(+) = 4-phospho-L-aspartate + NADPH + H(+) [RHEA:24284]
Step 4 of 5: homoserine kinase (EC 2.7.1.39). Genes: thrB (ARD30_22030, A0A0Q3PF87)
  L-homoserine + ATP = O-phospho-L-homoserine + ADP + H(+) [RHEA:13985]
Step 5 of 5: threonine synthase (EC 4.2.3.1). Genes: ARD30_07205 (A0A0Q3PDV4)
  O-phospho-L-homoserine + H2O = L-threonine + phosphate [RHEA:10840]

Not placed at a step:
Other members. Genes: ARD30_01065 (A0A0Q3IBZ8)
